Serotonin biosynthesis in Regulus satrapa

Class: Aromatic compound metabolism. Proteins placed by automatic annotation (unreviewed entries).

Sub-pathway: serotonin from L-tryptophan
Step 1 of 2: tryptophan 5-monooxygenase (EC 1.14.16.4). Genes: Tph2 (REGSAT_R12143, A0A7K4XNK3), Tph1 (REGSAT_R03059, A0A7K4XR30)
  (6R)-L-erythro-5,6,7,8-tetrahydrobiopterin + L-tryptophan + O2 = 5-hydroxy-L-tryptophan + (4aS,6R)-4a-hydroxy-L-erythro-5,6,7,8-tetrahydrobiopterin [RHEA:16709]
